# Protein translocation > peroxisome > importomer translocation system > receptor monoubiquitination system > ubiquitin ligase component Pex12

Organism: Asparagus officinalis
Source: MapMan bin assignment (PLAZA 5.0)

Genes assigned to this bin (1):
- evm.TU.AsparagusV1_10.1901.V1.1

Identifier: 23.4.1.3.2
Parent bin: Protein translocation > peroxisome > importomer translocation system > receptor monoubiquitination system
